Cell division > cytokinesis > cell-plate formation > alpha-AURORA kinase activator (TPXL2/3)
Lotus japonicus, MapMan bin assignment (MapMan store resource 543)

Identifier: 13.4.2.2
Parent bin: Cell division > cytokinesis > cell-plate formation

Genes assigned to this bin (3):
- lotjagi2g1v0159100
- lotjagi2g1v0429100
- lotjagi4g1v0211800
